# Araha.12970s0008 targets

Organism: Arabidopsis halleri
Source: PlantRegMap
Method: promoter scan with the factor's binding motif, no further support

Genes with the motif in their promoter (371):
Araha.70357s0001, Araha.8056s0002, Araha.14926s0007, Araha.62171s0001, Araha.4815s0006, Araha.3403s0037, Araha.7647s0006, Araha.4986s0002, Araha.9679s0007, Araha.18948s0006, Araha.26827s0001, Araha.26566s0001, Araha.27196s0001, Araha.13184s0019, Araha.1415s0002, Araha.0305s0004, Araha.48013s0001, Araha.8671s0005, Araha.12732s0004, Araha.1146s0004, Araha.10249s0006, Araha.9655s0003, Araha.37909s0001, Araha.18960s0001, Araha.4629s0002,
Araha.19815s0001, Araha.18013s0001, Araha.27530s0002, Araha.14319s0006, Araha.33295s0001, Araha.11242s0010, Araha.24948s0003, Araha.0525s0008, Araha.9436s0003, Araha.41681s0001, Araha.44658s0001, Araha.11756s0125, Araha.66509s0001, Araha.5004s0002, Araha.2099s0006, Araha.1976s0003, Araha.43982s0002, Araha.11782s0006, Araha.4940s0016, Araha.40600s0007, Araha.39155s0002, Araha.0767s0003, Araha.14402s0007, Araha.2991s0006, Araha.29284s0003,
Araha.2908s0009, Araha.7242s0001, Araha.1929s0006, Araha.4185s0003, Araha.45412s0001, Araha.1482s0004, Araha.11756s0245, Araha.5826s0005, Araha.8689s0008, Araha.2965s0007, Araha.25485s0009, Araha.25535s0001, Araha.37947s0008, Araha.6120s0010, Araha.8148s0002, Araha.20765s0008, Araha.26186s0004, Araha.1252s0015, Araha.32599s0001, Araha.3014s0001, Araha.16361s0003, Araha.15021s0002, Araha.12757s0002, Araha.5777s0009, Araha.15695s0005,
Araha.5749s0004, Araha.16361s0006, Araha.0650s0014, Araha.1735s0007, Araha.24468s0001, Araha.13048s0002, Araha.9271s0005, Araha.29161s0003, Araha.2541s0008, Araha.5652s0001, Araha.3093s0003, Araha.63303s0002, Araha.9274s0001, Araha.2119s0010, Araha.14376s0008, Araha.16035s0002, Araha.4538s0024, Araha.4747s0007, Araha.49527s0002, Araha.10305s0002, Araha.0403s0005, Araha.5204s0005, Araha.5154s0002, Araha.22882s0002, Araha.4747s0005,
Araha.18775s0001, Araha.4815s0003, Araha.6714s0002, Araha.3837s0004, Araha.3199s0027, Araha.7958s0001, Araha.45725s0001, Araha.62897s0001, Araha.3179s0009, Araha.6174s0030, Araha.7024s0010, Araha.11828s0001, Araha.1062s0008, Araha.35027s0001, Araha.16028s0003, Araha.0098s0004, Araha.5102s0010, Araha.0767s0004, Araha.9672s0001, Araha.32683s0003, Araha.26942s0004, Araha.6542s0009, Araha.4860s0020, Araha.16514s0001, Araha.4706s0007,
Araha.19941s0001, Araha.2474s0022, Araha.9271s0004, Araha.5264s0001, Araha.24127s0011, Araha.18319s0002, Araha.7551s0007, Araha.68811s0003, Araha.24127s0008, Araha.7365s0004, Araha.4474s0005, Araha.1435s0012, Araha.40074s0002, Araha.12680s0002, Araha.12988s0011, Araha.5421s0008, Araha.30733s0001, Araha.1602s0001, Araha.11201s0002, Araha.33049s0011, Araha.21185s0003, Araha.22316s0002, Araha.2163s0006, Araha.18948s0005, Araha.7900s0010,
Araha.2296s0018, Araha.1474s0007, Araha.40035s0003, Araha.7627s0001, Araha.5597s0011, Araha.6581s0003, Araha.17389s0001, Araha.2792s0004, Araha.3179s0004, Araha.65480s0001, Araha.4249s0002, Araha.10135s0007, Araha.28276s0003, Araha.6236s0011, Araha.3696s0006, Araha.39503s0001, Araha.15990s0002, Araha.35607s0011, Araha.24506s0003, Araha.49666s0003, Araha.12544s0006, Araha.12666s0002, Araha.1482s0003, Araha.54760s0002, Araha.19506s0002,
Araha.4747s0004, Araha.34503s0001, Araha.19157s0004, Araha.8625s0016, Araha.11348s0001, Araha.11287s0005, Araha.7402s0006, Araha.0418s0005, Araha.21552s0001, Araha.11756s0270, Araha.17986s0001, Araha.3172s0005, Araha.3835s0001, Araha.7025s0001, Araha.12520s0004, Araha.8056s0003, Araha.5618s0009, Araha.10294s0002, Araha.17825s0006, Araha.25120s0001, Araha.0420s0003, Araha.12684s0001, Araha.1971s0004, Araha.0097s0002, Araha.9059s0005,
Araha.28244s0001, Araha.8409s0009, Araha.0738s0001, Araha.20436s0001, Araha.15719s0014, Araha.41220s0003, Araha.17534s0001, Araha.43278s0001, Araha.28394s0001, Araha.46254s0001, Araha.25874s0006, Araha.22650s0010, Araha.18617s0003, Araha.36378s0001, Araha.2611s0004, Araha.1049s0008, Araha.1084s0002, Araha.18368s0001, Araha.5366s0015, Araha.5534s0014, Araha.0549s0001, Araha.30823s0001, Araha.49268s0002, Araha.14376s0005, Araha.2474s0028,
Araha.6004s0006, Araha.11664s0008, Araha.33049s0009, Araha.49158s0001, Araha.2952s0002, Araha.15441s0001, Araha.47747s0001, Araha.8237s0001, Araha.5903s0004, Araha.12817s0002, Araha.35944s0001, Araha.7272s0003, Araha.7305s0005, Araha.10294s0020, Araha.11825s0004, Araha.12520s0009, Araha.44524s0003, Araha.12168s0009, Araha.35721s0004, Araha.7551s0003, Araha.19888s0006, Araha.5007s0003, Araha.1049s0004, Araha.2295s0002, Araha.37281s0001,
Araha.4056s0002, Araha.23599s0004, Araha.0018s0002, Araha.3594s0001, Araha.19609s0005, Araha.12732s0007, Araha.0838s0016, Araha.5099s0002, Araha.3224s0010, Araha.16550s0005, Araha.10508s0002, Araha.1089s0002, Araha.2506s0007, Araha.65849s0001, Araha.14782s0003, Araha.15654s0001, Araha.37102s0001, Araha.29924s0001, Araha.6396s0013, Araha.1503s0015, Araha.6547s0002, Araha.5777s0012, Araha.3975s0015, Araha.4425s0015, Araha.15691s0002,
Araha.15608s0006, Araha.13178s0010, Araha.12648s0006, Araha.43943s0001, Araha.18545s0007, Araha.63572s0003, Araha.7784s0001, Araha.1323s0007, Araha.5579s0004, Araha.8967s0001, Araha.7654s0004, Araha.23046s0005, Araha.26935s0001, Araha.1610s0003, Araha.10283s0003, Araha.56374s0002, Araha.11496s0001, Araha.11305s0002, Araha.8175s0021, Araha.17484s0001, Araha.8689s0018, Araha.16804s0012, Araha.2474s0013, Araha.33520s0003, Araha.17454s0016,
Araha.13532s0011, Araha.14143s0001, Araha.68009s0002, Araha.18162s0001, Araha.50748s0001, Araha.38379s0002, Araha.41952s0001, Araha.38956s0001, Araha.11756s0330, Araha.10415s0016, Araha.1854s0001, Araha.34599s0002, Araha.14169s0010, Araha.7389s0004, Araha.7551s0002, Araha.5843s0008, Araha.5006s0002, Araha.7961s0005, Araha.10294s0021, Araha.4575s0008, Araha.1831s0002, Araha.19188s0001, Araha.17421s0001, Araha.39510s0002, Araha.1658s0005,
Araha.6551s0005, Araha.4229s0019, Araha.6046s0002, Araha.3091s0009, Araha.63232s0001, Araha.14100s0004, Araha.33190s0001, Araha.63253s0001, Araha.4221s0005, Araha.0443s0004, Araha.14319s0005, Araha.11664s0009, Araha.1323s0011, Araha.42290s0002, Araha.24158s0007, Araha.10595s0003, Araha.12420s0004, Araha.11756s0246, Araha.32599s0002, Araha.58172s0005, Araha.57288s0003, Araha.0740s0004, Araha.0572s0004, Araha.13567s0004, Araha.15695s0004,
Araha.23334s0010, Araha.8309s0004, Araha.45111s0001, Araha.2490s0031, Araha.0587s0002, Araha.61250s0003, Araha.8553s0002, Araha.19583s0004, Araha.15651s0006, Araha.1325s0010, Araha.4375s0003, Araha.14084s0005, Araha.51549s0001, Araha.0098s0005, Araha.5366s0014, Araha.7305s0006, Araha.19506s0001, Araha.0321s0006, Araha.12285s0002, Araha.15242s0001, Araha.0363s0012
